Pathway: Ribosome - Phascolarctos cinereus (koala)
KEGG pathway pcw03010
Organism: Phascolarctos cinereus (koala) (Eukaryotes > Animals > Mammals > other Metatheria)
Projected from a reference pathway through KEGG orthologs, so not all of it need apply to this organism.
Class: Genetic Information Processing > Translation

Genes
* 110192576: large subunit ribosomal protein L1 [K02863]
* MRPL1 (110209735): large subunit ribosomal protein L1 [K02863]
* MRPL10 (110215801): large subunit ribosomal protein L10 [K02864]
* RPL10A (110217284): large subunit ribosomal protein L10Ae [K02865]
* RPL10 (110200379): 60S ribosomal protein L10 [K02866]
* 110224025: 60S ribosomal protein L10-like [K02866]
* MRPL11 (110195557): large subunit ribosomal protein L11 [K02867]
* 110220439: 60S ribosomal protein L11-like [K02868]
* 110193624: large subunit ribosomal protein L12e [K02870]
* MRPL13 (110193303): large subunit ribosomal protein L13 [K02871]
* RPL13A (110219702): large subunit ribosomal protein L13Ae [K02872]
* RPL13 (110210291): large subunit ribosomal protein L13e [K02873]
* MRPL14 (110213499): large subunit ribosomal protein L14 [K02874]
* RPL14 (110213098): large subunit ribosomal protein L14e [K02875]
* MRPL15 (110221366): large subunit ribosomal protein L15 [K02876]
* RPL15 (110197299): large subunit ribosomal protein L15e [K02877]
* MRPL16 (110200745): large subunit ribosomal protein L16 [K02878]
* MRPL17 (110200486): large subunit ribosomal protein L17 [K02879]
* RPL17 (110207990): large subunit ribosomal protein L17e [K02880]
* MRPL18 (110208608): large subunit ribosomal protein L18 [K02881]
* RPL18A (110223346): large subunit ribosomal protein L18Ae [K02882]
* RPL18 (110220183): large subunit ribosomal protein L18e [K02883]
* MRPL19 (110202037): large subunit ribosomal protein L19 [K02884]
* 110202671: large subunit ribosomal protein L19e [K02885]
* RPL19 (110215871): large subunit ribosomal protein L19e [K02885]
* MRPL2 (110201302): large subunit ribosomal protein L2 [K02886]
* MRPL20 (110200879): large subunit ribosomal protein L20 [K02887]
* MRPL21 (110197204): large subunit ribosomal protein L21 [K02888]
* 110204314: large subunit ribosomal protein L21e [K02889]
* RPL21 (110215614): large subunit ribosomal protein L21e [K02889]
* MRPL22 (110199723): large subunit ribosomal protein L22 [K02890]
* RPL22 (110200058): large subunit ribosomal protein L22e [K02891]
* RPL22L1 (110203976): large subunit ribosomal protein L22e [K02891]
* MRPL23 (110197179): large subunit ribosomal protein L23 [K02892]
* 110212787: LOW QUALITY PROTEIN: 60S ribosomal protein L23a-like [K02893]
* RPL23 (110215887): large subunit ribosomal protein L23e [K02894]
* MRPL24 (110211908): large subunit ribosomal protein L24 [K02895]
* RSL24D1 (110204961): large subunit ribosomal protein L24e [K02896]
* RPL24 (110217472): large subunit ribosomal protein L24e [K02896]
* RPL26 (110194365): large subunit ribosomal protein L26e [K02898]
* LOC110194868 (110194868): large subunit ribosomal protein L26e [K02898]
* RPL26L1 (110196074): large subunit ribosomal protein L26e [K02898]
* LOC110198086 (110198086): large subunit ribosomal protein L26e [K02898]
* LOC110198258 (110198258): large subunit ribosomal protein L26e [K02898]
* LOC110208246 (110208246): large subunit ribosomal protein L26e [K02898]
* LOC110208563 (110208563): large subunit ribosomal protein L26e [K02898]
* LOC110210998 (110210998): large subunit ribosomal protein L26e [K02898]
* LOC110219200 (110219200): large subunit ribosomal protein L26e [K02898]
* MRPL27 (110198424): large subunit ribosomal protein L27 [K02899]
* RPL27A (110218951): large subunit ribosomal protein L27Ae [K02900]
* RPL27 (110198411): large subunit ribosomal protein L27e [K02901]
* MRPL28 (110222027): large subunit ribosomal protein L28 [K02902]
* RPL28 (110220138): large subunit ribosomal protein L28e [K02903]
* 110213837: 60S ribosomal protein L29-like [K02905]
* RPL29 (110217044): 60S ribosomal protein L29 [K02905]
* MRPL3 (110209072): large subunit ribosomal protein L3 [K02906]
* MRPL30 (110212764): large subunit ribosomal protein L30 [K02907]
* RPL30 (110195985): large subunit ribosomal protein L30e [K02908]
* RPL31 (110212775): large subunit ribosomal protein L31e [K02910]
* MRPL32 (110192988): large subunit ribosomal protein L32 [K02911]
* RPL32 (110204897): large subunit ribosomal protein L32e [K02912]
* MRPL33 (110206454): large subunit ribosomal protein L33 [K02913]
* MRPL34 (110196195): large subunit ribosomal protein L34 [K02914]
* RPL34 (110218619): large subunit ribosomal protein L34e [K02915]
* MRPL35 (110196344): large subunit ribosomal protein L35 [K02916]
* RPL35 (110194931): large subunit ribosomal protein L35e [K02918]
* 110192983: LOW QUALITY PROTEIN: 60S ribosomal protein L36-like [K02920]
* RPL36 (110197394): 60S ribosomal protein L36 [K02920]
* 110200647: 60S ribosomal protein L36-like [K02920]
* 110203084: 60S ribosomal protein L36-like [K02920]
* 110216930: 60S ribosomal protein L36-like [K02920]
* 110223290: 60S ribosomal protein L36-like [K02920]
* 110192706: 60S ribosomal protein L37a-like [K02921]
* 110196894: putative 60S ribosomal protein L37a [K02921]
* 110199273: 60S ribosomal protein L37a-like [K02921]
* 110216859: 60S ribosomal protein L37a-like [K02921]
* RPL37 (110215080): large subunit ribosomal protein L37e [K02922]
* RPL38 (110219351): large subunit ribosomal protein L38e [K02923]
* RPL39 (110200040): large subunit ribosomal protein L39e [K02924]
* 110211944: large subunit ribosomal protein L39e [K02924]
* RPL3 (110205797): large subunit ribosomal protein L3e [K02925]
* RPL3L (110222001): large subunit ribosomal protein L3e [K02925]
* MRPL4 (110214228): large subunit ribosomal protein L4 [K02926]
* UBA52 (110223399): ubiquitin-60S ribosomal protein L40 [K02927]
* RPL4 (110205930): large subunit ribosomal protein L4e [K02930]
* RPL5 (110200192): 60S ribosomal protein L5 isoform X1 [K02932]
* RPL6 (110203400): large subunit ribosomal protein L6e [K02934]
* MRPL12 (110218193): large subunit ribosomal protein L7/L12 [K02935]
* RPL7A (110205384): large subunit ribosomal protein L7Ae [K02936]
* RPL7 (110197264): large subunit ribosomal protein L7e [K02937]
* 110201353: large subunit ribosomal protein L7e [K02937]
* RPL8 (110214114): large subunit ribosomal protein L8e [K02938]
* MRPL9 (110221104): large subunit ribosomal protein L9 [K02939]
* RPL9 (110211887): large subunit ribosomal protein L9e [K02940]
* 110219113: large subunit ribosomal protein L9e [K02940]
* RPLP0 (110222805): large subunit ribosomal protein LP0 [K02941]
* 110205539: 60S acidic ribosomal protein P1-like [K02942]
* 110205615: 60S acidic ribosomal protein P1-like [K02942]
* RPLP2 (110202960): large subunit ribosomal protein LP2 [K02943]
* 110205084: large subunit ribosomal protein LP2 [K02943]
* MRPS10 (110201307): small subunit ribosomal protein S10 [K02946]
* RPS10 (110217287): small subunit ribosomal protein S10e [K02947]
* MRPS11 (110193116): small subunit ribosomal protein S11 [K02948]
* RPS11 (110220162): small subunit ribosomal protein S11e [K02949]
* MRPS12 (110202294): small subunit ribosomal protein S12 [K02950]
* RPS12 (110208897): small subunit ribosomal protein S12e [K02951]
* RPS13 (110221118): small subunit ribosomal protein S13e [K02953]
* MRPS14 (110197007): small subunit ribosomal protein S14 [K02954]
* RPS14 (110192854): small subunit ribosomal protein S14e [K02955]
* MRPS15 (110206351): small subunit ribosomal protein S15 [K02956]
* RPS15A (110193510): small subunit ribosomal protein S15Ae [K02957]
* RPS15 (110223360): small subunit ribosomal protein S15e [K02958]
* MRPS16 (110221490): small subunit ribosomal protein S16 [K02959]
* RPS16 (110202133): small subunit ribosomal protein S16e [K02960]
* MRPS17 (110222196): small subunit ribosomal protein S17 [K02961]
* 110210584: small subunit ribosomal protein S17e [K02962]
* RPS17 (110215489): small subunit ribosomal protein S17e [K02962]
* MRPS18A (110201304): small subunit ribosomal protein S18 [K02963]
* MRPS18C (110209716): small subunit ribosomal protein S18 [K02963]
* RPS18 (110217177): small subunit ribosomal protein S18e [K02964]
* RPS19 (110220190): small subunit ribosomal protein S19e [K02966]
* MRPS2 (110205355): small subunit ribosomal protein S2 [K02967]
* RPS20 (110221405): small subunit ribosomal protein S20e [K02969]
* MRPS21 (110220397): small subunit ribosomal protein S21 [K02970]
* RPS21 (110205182): small subunit ribosomal protein S21e [K02971]
* 110206658: small subunit ribosomal protein S21e [K02971]
* 110222717: 40S ribosomal protein S23 [K02973]
* RPS24 (110221488): small subunit ribosomal protein S24e [K02974]
* 110210853: ubiquitin-like [K02977]
* RPS27A (110215064): ubiquitin-40S ribosomal protein S27a [K02977]
* 110196755: 40S ribosomal protein S27-like [K02978]
* RPS28 (110202107): small subunit ribosomal protein S28e [K02979]
* 110198307: small subunit ribosomal protein S29e [K02980]
* RPS29 (110220676): small subunit ribosomal protein S29e [K02980]
* RPS2 (110222051): small subunit ribosomal protein S2e [K02981]
* FAU (110195337): small subunit ribosomal protein S30e [K02983]
* 110211146: small subunit ribosomal protein S3Ae [K02984]
* RPS3A (110213690): small subunit ribosomal protein S3Ae [K02984]
* RPS3 (110210568): small subunit ribosomal protein S3e [K02985]
* MRPS5 (110209576): small subunit ribosomal protein S5 [K02988]
* RPS5 (110197868): small subunit ribosomal protein S5e [K02989]
* MRPS6 (110214808): small subunit ribosomal protein S6 [K02990]
* RPS6 (110194823): 40S ribosomal protein S6 [K02991]
* MRPS7 (110219252): small subunit ribosomal protein S7 [K02992]
* RPS7 (110193847): small subunit ribosomal protein S7e [K02993]
* RPS8 (110209262): small subunit ribosomal protein S8e [K02995]
* MRPS9 (110209413): small subunit ribosomal protein S9 [K02996]
* RPS9 (110219942): small subunit ribosomal protein S9e [K02997]
* 110196899: LOW QUALITY PROTEIN: 40S ribosomal protein SA-like [K02998]
* 110217921: 40S ribosomal protein SA-like [K02998]
* RACK1 (110202842): receptor of activated protein C kinase 1 [K14753]
* MRPL58 (110219375): peptidyl-tRNA hydrolase ICT1 (large subunit ribosomal protein L58) [K15033; EC 3.1.1.29]
* MRPS18B (110199318): small subunit ribosomal protein S18b, mitochondrial [K16174]
* AURKAIP1 (110200910): aurora kinase A-interacting protein [K16830]
* MRPS22 (110208046): small subunit ribosomal protein S22 [K17401]
* MRPS23 (110212112): small subunit ribosomal protein S23 [K17402]
* MRPS24 (110192381): small subunit ribosomal protein S24 [K17403]
* MRPS25 (110204906): small subunit ribosomal protein S25 [K17404]
* MRPS26 (110221108): small subunit ribosomal protein S26 [K17405]
* MRPS27 (110216538): small subunit ribosomal protein S27 [K17406]
* MRPS28 (110200817): small subunit ribosomal protein S28 [K17407]
* DAP3 (110211946): small subunit ribosomal protein S29 [K17408]
* MRPS30 (110216148): small subunit ribosomal protein S30 [K17409]
* MRPS31 (110196632): small subunit ribosomal protein S31 [K17410]
* MRPS33 (110216331): small subunit ribosomal protein S33 [K17411]
* MRPS34 (110221821): small subunit ribosomal protein S34 [K17412]
* MRPS35 (110201508): small subunit ribosomal protein S35 [K17413]
* KGD4 (110216624): small subunit ribosomal protein S36 [K17414]
* MRPL37 (110209382): large subunit ribosomal protein L37 [K17418]
* MRPL38 (110219352): large subunit ribosomal protein L38 [K17419]
* MRPL39 (110214861): large subunit ribosomal protein L39 [K17420]
* MRPL41 (110205257): large subunit ribosomal protein L41 [K17422]
* MRPL42 (110221780): large subunit ribosomal protein L42 [K17423]
* MRPL43 (110194455): large subunit ribosomal protein L43 [K17424]
* MRPL44 (110219495): large subunit ribosomal protein L44 [K17425; EC 3.1.26.-]
* MRPL46 (110193108): large subunit ribosomal protein L46 [K17427]
* MRPL47 (110204618): large subunit ribosomal protein L47 [K17428]
* MRPL48 (110210723): large subunit ribosomal protein L48 [K17429]
* MRPL49 (110195334): large subunit ribosomal protein L49 [K17430]
* MRPL50 (110219101): large subunit ribosomal protein L50 [K17431]
* MRPL51 (110213780): large subunit ribosomal protein L51 [K17432]
* MRPL52 (110223104): large subunit ribosomal protein L52 [K17433]
* MRPL54 (110197409): large subunit ribosomal protein L54 [K17435]
* PTCD3 (110196319): pentatricopeptide repeat domain-containing protein 3 (small subunit ribosomal protein S39) [K17659]
